DUMP biosynthesis in Streptomyces abyssalis

Class: Pyrimidine metabolism. Proteins placed by automatic annotation (unreviewed entries).

Sub-pathway: dUMP from dCTP
Step 1 of 1: dCTP deaminase (dUMP-forming) (EC 3.5.4.30). Genes: dcd (AN215_11125, A0A1E7JPA9)
  dCTP + 2 H2O = dUMP + NH4(+) + diphosphate [RHEA:19205]

Sub-pathway: dUMP from dCTP (dUTP route)
Step 2 of 2: dUTP diphosphatase (EC 3.6.1.23). Genes: dut (AN215_27310, A0A1E7JIX8)
  dUTP + H2O = dUMP + diphosphate + H(+) [RHEA:10248]
